MapMan bin: Vesicle trafficking > endocytic trafficking > ESCRT-mediated sorting > ESCRT-III complex > associated component FREE1
Species: Miscanthus sinensis
Database: MapMan bin assignment (PLAZA 5.0)
Identifier: 22.4.1.3.7
Parent bin: Vesicle trafficking > endocytic trafficking > ESCRT-mediated sorting > ESCRT-III complex

Genes assigned to this bin (4):
- Misin03G317500
- Misin04G329900
- Misin18G269500
- Misin19G258800
